Organism: Asparagus officinalis
Source: MapMan bin assignment (PLAZA 5.0)

Genes assigned to this bin (1):
- evm.TU.AsparagusV1_08.2973.V1.1

MapMan bin: Coenzyme metabolism > prenylquinone biosynthesis > accessory protein activities > ABC1-type kinase (COQ8)
Identifier: 7.8.5.2
Parent bin: Coenzyme metabolism > prenylquinone biosynthesis > accessory protein activities
